Motor proteins - Venturia canescens
KEGG pathway vcan04814
Organism: Venturia canescens (Eukaryotes > Animals > Insects > Hymenoptera)
Genes are placed on KEGG's reference pathway by orthology. The organism may not use every step.
Class: Cellular Processes > Cell motility

## Genes
Dhc64C (122413436): dynein heavy chain, cytoplasmic isoform X1 [K10413]
btv (122406569): cytoplasmic dynein 2 heavy chain 1 [K10414]
sw (122409409): cytoplasmic dynein 1 intermediate chain-like isoform X1 [K10415]
Dlic (122411567): cytoplasmic dynein 1 light intermediate chain 1 isoform X1 [K10416]
122412432: cytoplasmic dynein 2 light intermediate chain 1 isoform X1 [K10417]
122408263: dynein light chain 2, cytoplasmic [K10418]
robl (122407297): dynein light chain roadblock-type 2 [K10419]
Dlc90F (122415097): dynein light chain Tctex-type [K10420]
122413841: dynein light chain Tctex-type 5-like isoform X1 [K25419]
Dhc16F (122405952): dynein axonemal heavy chain 6 [K10408]
122407198: dynein axonemal heavy chain 1-like [K10408]
Dhc1 (122411942): dynein axonemal heavy chain 5 [K10408]
122412009: dynein axonemal heavy chain 12-like [K10408]
kl-2 (122412355): dynein axonemal heavy chain 2 [K10408]
122412457: dynein axonemal heavy chain 7-like [K10408]
Dhc93AB (122413819): dynein beta chain, ciliary isoform X1 [K10408]
122414139: dynein beta chain, ciliary-like [K10408]
Dnah3 (122414452): dynein axonemal heavy chain 3 [K10408]
Dhc62B (122415593): dynein axonemal heavy chain 7 [K10408]
Dhc98D (122416382): dynein axonemal heavy chain 10 [K10408]
Dhc36C (122417887): dynein axonemal heavy chain 7 isoform X1 [K10408]
122415855: dynein intermediate chain 2, ciliary isoform X1 [K10409]
Dnai2 (122415827): dynein intermediate chain 3, ciliary isoform X1 [K11143]
122407655: dynein axonemal intermediate chain 3-like [K24722]
122409646: dynein axonemal intermediate chain 3-like [K24722]
122409539: dynein axonemal intermediate chain 4-like isoform X1 [K24723]
Dnali1 (122406795): axonemal dynein light intermediate polypeptide 1 isoform X1 [K10410]
122409850: dynein axonemal light chain 1-like [K10411]
122419342: dynein axonemal light chain 1-like isoform X1 [K10411]
122409665: dynein axonemal light chain 4 [K10412]
DCTN1-p150 (122410689): dynactin subunit 1 isoform X1 [K04648]
DCTN2-p50 (122409202): dynactin subunit 2 [K10424]
DCTN3-p24 (122409589): uncharacterized protein LOC122409589 [K10425]
DCTN4-p62 (122409152): dynactin subunit 4 [K10426]
DCTN5-p25 (122407648): dynactin subunit 5 [K10427]
DCTN6-p27 (122417829): dynactin subunit 6 [K10428]
Arp1 (122419115): actin-related protein 1 [K16575]
Arp10 (122416055): actin-related protein 10 isoform X1 [K16576]
cpa (122412045): F-actin-capping protein subunit alpha [K10364]
cpb (122412761): F-actin-capping protein subunit beta [K10365]
122419406: bicaudal D-related protein homolog isoform X1 [K16756]
hook (122413957): protein Hook homolog 3 [K16536]
122407038: tubulin alpha chain-like [K07374]
122408292: tubulin alpha-4 chain-like [K07374]
122410147: tubulin alpha-1C chain-like isoform X1 [K07374]
122411422: tubulin alpha-1 chain-like [K07374]
122411423: tubulin alpha-1 chain [K07374]
122417380: tubulin alpha chain-like isoform X1 [K07374]
122418961: tubulin alpha-1D chain-like isoform X1 [K07374]
122419498: tubulin alpha-1 chain-like [K07374]
122407701: tubulin beta-1 chain [K07375]
122408600: tubulin beta chain-like [K07375]
122408601: tubulin beta-1 chain-like [K07375]
122413874: tubulin beta chain-like [K07375]
122414546: tubulin beta-4B chain-like [K07375]
122411480: tubulin gamma-2 chain [K10389]
122417500: tubulin delta chain-like [K10390]
122407290: tubulin epsilon chain-like isoform X1 [K10391]
Khc (122406703): kinesin heavy chain isoform X1 [K10396; EC 5.6.1.3]
Klc (122415784): kinesin light chain isoform X1 [K10407]
Klp64D (122414092): kinesin-like protein KIF3A isoform X1 [K10394]
Klp68D (122412893): kinesin-like protein KIF3B [K20196]
Kap3 (122408021): kinesin-associated protein 3-like isoform X1 [K25388]
122406895: osmotic avoidance abnormal protein 3-like [K20198]
unc-104 (122413121): kinesin-like protein unc-104 isoform X1 [K10392]
Khc-73 (122418201): kinesin-like protein KIF13B isoform X1 [K17914]
neb (122410399): kinesin-like protein KIF14 isoform X1 [K17915]
Klp98A (122409109): kinesin-like protein KIF16B isoform X1 [K17916]
Klp3A (122410460): chromosome-associated kinesin KIF4 [K10395]
Klp31E (122411984): kinesin-like protein KIF21A isoform X1 [K24185]
122412244: kinesin-like protein Klp61F isoform X1 [K10398]
122410821: kinesin-like protein KIF20B [K10402]
122419527: kinesin-like protein KIF20B [K10402]
pav (122413752): kinesin-like protein KIF23 isoform X1 [K17387]
Klp67A (122417586): kinesin-like protein KIF18A [K10401]
Kif19A (122415148): kinesin-like protein KIF19 [K26157]
122418414: kinesin heavy chain-like [K10397]
122407184: uncharacterized protein LOC122407184 [K10404]
122414793: kinesin-like protein KIF12 isoform X1 [K10399]
ncd (122406958): protein claret segregational [K10405; EC 5.6.1.4]
122413855: unconventional myosin-Ie-like [K10356]
Myo61F (122414790): unconventional myosin IC [K10356]
Myo31DF (122415337): unconventional myosin ID isoform X1 [K10356]
122413377: myosin-IIIb-like isoform X1 [K08834; EC 2.7.11.1]
ninaC (122418297): neither inactivation nor afterpotential protein
